Phenylalanine metabolism - Diaphorobacter aerolatus
KEGG pathway daer00360
Organism: Diaphorobacter aerolatus (Prokaryotes > Bacteria > Betaproteobacteria > Diaphorobacter)
Projected from a reference pathway through KEGG orthologs, so not all of it need apply to this organism.
Class: Metabolism > Amino acid metabolism

[Reactions]
- 2-Hydroxy-6-ketononatrienedioate => 2-Hydroxy-2,4-pentadienoate. 2-Hydroxy-6-ketononatrienedioate + H2O <=> 2-Hydroxy-2,4-pentadienoate + Fumarate (R06789, EC 3.7.1.14). Catalysed by 2-hydroxy-6-oxonona-2,4-dienedioate hydrolase: H9K75_03900.
- 2-(1,2-Epoxy-1,2-dihydrophenyl)acetyl-CoA <=> 2-Oxepin-2(3H)-ylideneacetyl-CoA (R09837, EC 5.3.3.18). Catalysed by 2-(1,2-epoxy-1,2-dihydrophenyl)acetyl-CoA isomerase: H9K75_01260, H9K75_22160, H9K75_22385.
- 3-Oxo-5,6-dehydrosuberyl-CoA => 5-Carboxy-2-pentenoyl-CoA. 3-Oxo-5,6-dehydrosuberyl-CoA + CoA <=> 5-Carboxy-2-pentenoyl-CoA + Acetyl-CoA (R09839, EC 2.3.1.223). Catalysed by 2-(1,2-epoxy-1,2-dihydrophenyl)acetyl-CoA isomerase: H9K75_01260, H9K75_22160, H9K75_22385.
- 5-Carboxy-2-pentenoyl-CoA => (3S)-3-Hydroxyadipyl-CoA. 5-Carboxy-2-pentenoyl-CoA + H2O <=> (3S)-3-Hydroxyadipyl-CoA (R06942, EC 4.2.1.17). Catalysed by enoyl-CoA hydratase: H9K75_16565.
- (3S)-3-Hydroxyadipyl-CoA => 3-Oxoadipyl-CoA. (3S)-3-Hydroxyadipyl-CoA + NAD+ <=> 3-Oxoadipyl-CoA + NADH + H+ (R06941, EC 1.1.1.157). Catalysed by 3-hydroxybutyryl-CoA dehydrogenase: H9K75_09540.
- 2-Hydroxy-6-oxonona-2,4-diene-1,9-dioate => Succinate + 2-Hydroxy-2,4-pentadienoate. 2-Hydroxy-2,4-pentadienoate + Succinate <=> 2-Hydroxy-6-oxonona-2,4-diene-1,9-dioate + H2O (R02603, EC 3.7.1.14). Catalysed by 2-hydroxy-6-oxonona-2,4-dienedioate hydrolase: H9K75_03900.
- Phenylpyruvate <=> L-Phenylalanine. L-Phenylalanine + 2-Oxoglutarate <=> Phenylpyruvate + L-Glutamate (R00694, EC 2.6.1.1, 2.6.1.57, 2.6.1.9). Catalysed by aspartate aminotransferase: H9K75_06445; histidinol-phosphate aminotransferase: H9K75_07415, H9K75_20570; aromatic-amino-acid transaminase: H9K75_00575.
- D-Phenylalanine => Phenylpyruvate. D-Phenylalanine + H2O + Quinone <=> Phenylpyruvate + Ammonia + Hydroquinone (R01374, EC 1.4.5.1). Catalysed by D-amino-acid dehydrogenase: H9K75_13105.
- 2-Phenylacetamide => Phenylacetic acid. 2-Phenylacetamide + H2O <=> Phenylacetic acid + Ammonia (R02540, EC 3.5.1.4). Catalysed by amidase: H9K75_20340, H9K75_20610.
- L-Phenylalanine => 2-Phenylacetamide. L-Phenylalanine + Oxygen <=> 2-Phenylacetamide + CO2 (R00698, EC 1.11.1.21). Catalysed by catalase-peroxidase: katG (H9K75_21850).
